L-phenylalanine biosynthesis in Nitrincola iocasae

Class: Amino-acid biosynthesis. Proteins placed by automatic annotation (unreviewed entries).

Sub-pathway: phenylpyruvate from prephenate
Step 1 of 1: prephenate dehydratase (EC 4.2.1.51). Genes: F5I99_11755 (A0A5J6LEK4)
  prephenate + H(+) = 3-phenylpyruvate + CO2 + H2O [RHEA:21648]
Step 1 of 1: prephenate dehydratase (EC 4.2.1.51); chorismate mutase (EC 5.4.99.5). Genes: pheA (F5I99_03840, A0A5J6LAY5)
  prephenate + H(+) = 3-phenylpyruvate + CO2 + H2O [RHEA:21648]
  chorismate = prephenate [RHEA:13897]
